Menaquinone biosynthesis in Mytilus galloprovincialis

Class: Quinol/quinone metabolism. Proteins placed by automatic annotation (unreviewed entries).

Other members. Genes: MGAL_10B067276 (A0A8B6BQ56)
